Lipoprotein biosynthesis (N-acyl transfer) in Chromobacterium alticapitis

Class: Protein modification. Proteins placed by automatic annotation (unreviewed entries).

Member: apolipoprotein N-acyltransferase (EC 2.3.1.269). Genes: lnt (C2I19_15030, A0A2S5DDK9)
  N-terminal S-1,2-diacyl-sn-glyceryl-L-cysteinyl-[lipoprotein] + a glycerophospholipid = N-acyl-S-1,2-diacyl-sn-glyceryl-L-cysteinyl-[lipoprotein] + a 2-acyl-sn-glycero-3-phospholipid + H(+) [RHEA:48228]
